Organism: Beta vulgaris subsp. vulgaris
Source: MapMan bin assignment (MapMan store resource 534)

Genes assigned to this bin (1):
- bv2_047750_ktxe

MapMan bin: Amino acid metabolism > amino acid degradation > gamma-aminobutyrate (GABA) > succinate formation > NAD-dependent succinic semialdehyde dehydrogenase
Identifier: 4.6.2.2.1
Parent bin: Amino acid metabolism > amino acid degradation > gamma-aminobutyrate (GABA) > succinate formation
